MapMan bin: Cellular respiration > glycolysis > cytosolic glycolysis > glyceraldehyde 3-phosphate dehydrogenase activities > NAD-dependent glyceraldehyde 3-phosphate dehydrogenase
Species: Aegilops tauschii
Database: MapMan bin assignment (PLAZA 5.0)
Identifier: 2.1.1.4.1
Parent bin: Cellular respiration > glycolysis > cytosolic glycolysis > glyceraldehyde 3-phosphate dehydrogenase activities

Genes assigned to this bin (2):
- AET6Gv20563900
- AET7Gv20778300
